Lipids in Streptomyces aurantiacus NRRL ISP 5412
Subsystem of EMBL GEMs Streptomyces aurantiacus NRRL ISP 5412, a genome-scale metabolic model of Streptomyces aurantiacus NRRL ISP 5412. It holds 5 reactions and 4 genes.
The model file names no subsystems; reactions are grouped by the subsystem or pathway that their identifiers have in BiGG, VMH, KEGG or MetaCyc, so a group may be only a fragment of its pathway.

- Acetyl-CoA + Decanoyl CoA <-> 3-Oxododecanoyl-CoA + CoA in the cytosol. Acetyl CoA C acyltransferase  decanoyl CoA (EC 2.3.1.16), encoded by WP_055517031.1.
- Acetyl-CoA + Dodecanoyl CoA n C120CoA <-> 3-Oxotetradecanoyl-CoA + CoA in the cytosol. Acetyl CoA C acyltransferase  dodecanoyl CoA, encoded by WP_055517031.1.
- O2 + 2 2-Methylbutanoyl-CoA -> 2 H2O + 2 Trans-2-Methylbut-2-enoyl-CoA in the cytosol. Acyl CoA dehydrogenase  2 methylbutnoyl CoA (EC 1.3.99.2), encoded by WP_055508253.1 or WP_055514041.1.
- NAD+ + Decanoyl CoA <-> Trans-Dec-2-enoyl-CoA + H+ + NADH in the cytosol. Acyl CoA dehydrogenase  decanoyl CoA (EC 1.1.1, 1.3.99.3), encoded by WP_055516325.1.
- NAD+ + Dodecanoyl CoA n C120CoA <-> H+ + NADH + Trans Dodec 2 enoyl CoA in the cytosol. Acyl CoA dehydrogenase  dodecanoyl CoA, encoded by WP_055516325.1.